Folate Metabolism in Prochlorococcus marinus str MIT 9107
Subsystem of EMBL GEMs Prochlorococcus marinus str MIT 9107, a genome-scale metabolic model of Prochlorococcus marinus str MIT 9107. It holds 11 reactions and 9 genes.
The model file names no subsystems; reactions are grouped by the subsystem or pathway that their identifiers have in BiGG, VMH, KEGG or MetaCyc, so a group may be only a fragment of its pathway.

reaction | equation | compartment | EC | gene rule | PMID
DHFOR2: Dihydrofolate reductase | 7,8-Dihydrofolate + NADP+ ⇌ NADPH + Folate | cytosol | - | - | -
GCALDD: Glycolaldehyde dehydrogenase | Glycolaldehyde + H2O + NAD+ → Glycolate + 2 H+ + NADH | cytosol | 1.2.1.21 | WP_032514043.1 | -
HPPK: 2-amino-4-hydroxy-6-hydroxymethyldihydropteridine diphosphokinase | ATP + 2 Amino 4 hydroxy 6 hydroxymethyl 7 8 dihydropteridine → AMP + H+ + 2 Amino 4 hydroxy 6 hydroxymethyl 7 8 dihydropteridine diphosphate | cytosol | - | WP_032514527.1 | -
FOLD3: Dihydropteroate synthase | 4-Aminobenzoate + 2 Amino 4 hydroxy 6 hydroxymethyl 7 8 dihydropteridine diphosphate → Dihydropteroate + Diphosphate | cytosol | 2.5.1.15 | - | -
FOMETRi: Aminomethyltransferase | 5-Formyltetrahydrofolate + H+ → H2O + 5,10-Methenyltetrahydrofolate | cytosol | 2.1.2.10 | WP_032513201.1 | -
MTHFC: Methenyltetrahydrofolate cyclohydrolase | H2O + 5,10-Methenyltetrahydrofolate ⇌ 10-Formyltetrahydrofolate + H+ | cytosol | 3.5.4.9 | WP_032523562.1 | -
FTHFD: Formyltetrahydrofolate deformylase | 10-Formyltetrahydrofolate + H2O → Formate + H+ + 5,6,7,8-Tetrahydrofolate | cytosol | 3.5.1.10 | WP_032513212.1 | -
GLYCL: Glycine Cleavage System | Glycine + NAD+ + 5,6,7,8-Tetrahydrofolate → CO2 + 5,10-Methylenetetrahydrofolate + NADH + Ammonium | cytosol | 2.1.2.10 | WP_032513098.1 and WP_032513201.1 and WP_032513542.1 and WP_032513543.1 | -
MTHFD: Methylenetetrahydrofolate dehydrogenase (NADP) | 5,10-Methylenetetrahydrofolate + NADP+ ⇌ 5,10-Methenyltetrahydrofolate + NADPH | cytosol | 1.5.1.5 | WP_032523562.1 | -
THFAT: Tetrahydrofolate aminomethyltransferase | H2O + 5,10-Methenyltetrahydrofolate → 5-Formyltetrahydrofolate + H+ | cytosol | 2.1.2.10 | - | -
MTHFR3: 5 10 methylenetetrahydrofolatereductase  NADPH | 2 H+ + 5,10-Methylenetetrahydrofolate + NADPH → 5-Methyltetrahydrofolate + NADP+ | cytosol | 1.5.1.20 | WP_032514676.1 | -

Genes: WP_032513201.1, WP_032513212.1, WP_032514043.1, WP_032513098.1, WP_032513542.1, WP_032513543.1, WP_032514527.1, WP_032523562.1, WP_032514676.1